Pathway: Folate transport and metabolism - Prionailurus bengalensis (leopard cat)
KEGG pathway pbg04981
Organism: Prionailurus bengalensis (leopard cat) (Eukaryotes > Animals > Mammals > Carnivora)
Derived from the reference map by orthology, which does not show that the pathway is active here.
Class: Organismal Systems > Digestive system

[Genes]
- DHFR (122490391): dihydrofolate reductase isoform X1 [K00287; EC 1.5.1.3]
- MTHFD1 (122469207): C-1-tetrahydrofolate synthase, cytoplasmic isoform X1 [K00288; EC 1.5.1.5, 3.5.4.9, 6.3.4.3]
- 122490207: betaine--homocysteine S-methyltransferase 1 isoform X1 [K00544; EC 2.1.1.5]
- 122490197: S-methylmethionine--homocysteine S-methyltransferase BHMT2 isoform X1 [K00547; EC 2.1.1.10]
- MTR (122492695): methionine synthase isoform X1 [K00548; EC 2.1.1.13]
- TYMS (122470613): thymidylate synthase [K00560; EC 2.1.1.45]
- SHMT2 (122473803): serine hydroxymethyltransferase, mitochondrial isoform X1 [K00600; EC 2.1.2.1]
- SHMT1 (122485035): serine hydroxymethyltransferase, cytosolic [K00600; EC 2.1.2.1]
- FPGS (122474798): folylpolyglutamate synthase, mitochondrial [K01930; EC 6.3.2.17]
- 122467509: 5-formyltetrahydrofolate cyclo-ligase-like isoform X1 [K01934; EC 6.3.3.2]
- 122474016: solute carrier organic anion transporter family, member 1B [K05043]
- ABCC1 (122471627): multidrug resistance-associated protein 1 isoform X1 [K05665; EC 7.6.2.3]
- ABCC2 (122493128): ATP-binding cassette, subfamily C (CFTR/MRP), member 2 [K05666]
- ABCC3 (122484671): ATP-binding cassette, subfamily C (CFTR/MRP), member 3 [K05667]
- ABCC5 (122491675): ATP-binding cassette, subfamily C (CFTR/MRP), member 5 [K05668]
- ABCC4 (122483984): ATP-binding cassette, subfamily C (CFTR/MRP), member 4 [K05673]
- ABCG2 (122478671): broad substrate specificity ATP-binding cassette transporter ABCG2 isoform X1 [K05681]
- SLC22A6 (122483921): MFS transporter, OCT family, solute carrier family 22 (organic anion transporter), member 6 [K08203]
- SLC22A8 (122484376): MFS transporter, OCT family, solute carrier family 22 (organic anion transporter), member 8 [K08205]
- 122483381: folate receptor gamma-like [K13649]
- FOLR2 (122483382): folate receptor beta [K13649]
- 122483383: folate receptor alpha-like [K13649]
- SLCO2B1 (122483334): solute carrier organic anion transporter family, member 2B [K14352]
- FOLH1B (122483225): putative N-acetylated-alpha-linked acidic dipeptidase isoform X1 [K14592; EC 3.4.17.21]
- SLC19A1 (122491077): solute carrier family 19 (folate transporter), member 1 [K14609]
- SLC46A1 (122485172): MFS transporter, PCFT/HCP family, solute carrier family 46 (folate transporter), member 1 [K14613]
- MTHFR (122479932): methylenetetrahydrofolate reductase isoform X1 [K25004; EC 1.5.1.53]
